A KEGG organism pathway
Organism: Leguminivora glycinivorella (soybean pod borer) (Eukaryotes > Animals > Insects > Lepidoptera)
Derived from the reference map by orthology, which does not show that the pathway is active here.

Reactions:
  [Protein]-L-serine + UDP-N-acetyl-D-galactosamine => Tn antigen. UDP-N-acetyl-D-galactosamine + [Protein]-L-serine <=> UDP + Tn antigen (R05907, EC 2.4.1.41). Catalysed by polypeptide N-acetylgalactosaminyltransferase: 125226909, Pgant7 (125228080), 125229192, 125231353, Pgant5 (125231358), 125241530.
  Tn antigen => Thomsen-Friedenreich antigen. UDP-D-galactose + Tn antigen <=> UDP + Thomsen-Friedenreich antigen (R05908, EC 2.4.1.122). Catalysed by glycoprotein-N-acetylgalactosamine 3-beta-galactosyltransferase: C1GalTA (125230672).

The pathway described above: Mucin type O-glycan biosynthesis - Leguminivora glycinivorella (soybean pod borer)
KEGG pathway lgly00512
Class: Metabolism > Glycan biosynthesis and metabolism
